Organism: Pseudomonas brassicae. Proteins placed by automatic annotation (unreviewed entries).

Member: 3-deoxy-8-phosphooctulonate synthase (EC 2.5.1.55). Genes: kdsA (G3436_21065, A0A6B3NR91)
  D-arabinose 5-phosphate + phosphoenolpyruvate + H2O = 3-deoxy-alpha-D-manno-2-octulosonate-8-phosphate + phosphate [RHEA:14053]
Member: Kdo2-lipid IVA acyltransferase (EC 2.3.1.241). Genes: lpxL (G3436_25215, A0A6B3P4F6)
  an alpha-Kdo-(2->4)-alpha-Kdo-(2->6)-lipid IVA + a fatty acyl-[ACP] = an alpha-Kdo-(2->4)-alpha-Kdo-(2->6)-(acyl)-lipid IVA + holo-[ACP] [RHEA:69396]

Pathway: lipopolysaccharide biosynthesis (bacterial outer membrane biogenesis) in Pseudomonas brassicae.
